Mannose type O-glycan biosynthesis - Nocardia otitidiscaviarum
KEGG pathway nod00515
Organism: Nocardia otitidiscaviarum (Prokaryotes > Bacteria > Actinomycetota > Nocardia)
Derived from the reference map by orthology, which does not show that the pathway is active here.
Class: Metabolism > Glycan biosynthesis and metabolism

Reactions
* Dolichyl phosphate D-mannose + [Protein]-L-serine => (Man)1 (Ser/Thr)1. Dolichyl phosphate D-mannose + [Protein]-L-serine <=> Dolichyl phosphate + G13027 (R07620, EC 2.4.1.109). Catalysed by dolichyl-phosphate-mannose-protein mannosyltransferase: FOH10_01615.
